Galactose metabolism in Parasphingorhabdus marina DSM 22363

Class: Carbohydrate metabolism. Proteins placed by automatic annotation (unreviewed entries).

Member: UDP-glucose--hexose-1-phosphate uridylyltransferase (EC 2.7.7.12). Genes: SAMN02745824_1836 (A0A1N6DDF6)
  alpha-D-galactose 1-phosphate + UDP-alpha-D-glucose = alpha-D-glucose 1-phosphate + UDP-alpha-D-galactose [RHEA:13989]
Member: UDP-glucose 4-epimerase (EC 5.1.3.2). Genes: SAMN02745824_0753 (A0A1N6CQW8)
  UDP-alpha-D-glucose = UDP-alpha-D-galactose [RHEA:22168]
